A KEGG organism pathway
Organism: Parasedimentitalea marina (Prokaryotes > Bacteria > Alphaproteobacteria > Parasedimentitalea)
Projected from a reference pathway through KEGG orthologs, so not all of it need apply to this organism.

[Reaction sequence 1]
1. 5-Phospho-alpha-D-ribose 1-diphosphate + L-Glutamine => 5-Phosphoribosylamine. 5-Phosphoribosylamine + Diphosphate + L-Glutamate <=> L-Glutamine + 5-Phospho-alpha-D-ribose 1-diphosphate + H2O (R01072, EC 2.4.2.14). Catalysed by amidophosphoribosyltransferase: EBB79_06805.
2. 5-Phosphoribosylamine => 5'-Phosphoribosylglycinamide. ATP + 5-Phosphoribosylamine + Glycine <=> ADP + Orthophosphate + 5'-Phosphoribosylglycinamide (R04144, EC 6.3.4.13). Catalysed by phosphoribosylamine---glycine ligase: purD (EBB79_15350).
3. 5'-Phosphoribosylglycinamide => 5'-Phosphoribosyl-N-formylglycinamide. 10-Formyltetrahydrofolate + 5'-Phosphoribosylglycinamide <=> Tetrahydrofolate + 5'-Phosphoribosyl-N-formylglycinamide (R04325, EC 2.1.2.2). Catalysed by phosphoribosylglycinamide formyltransferase 1: EBB79_11745.
4. 5'-Phosphoribosyl-N-formylglycinamide => 2-(Formamido)-N1-(5'-phosphoribosyl)acetamidine. ATP + 5'-Phosphoribosyl-N-formylglycinamide + L-Glutamine + H2O <=> ADP + Orthophosphate + 2-(Formamido)-N1-(5'-phosphoribosyl)acetamidine + L-Glutamate (R04463, EC 6.3.5.3). Catalysed by phosphoribosylformylglycinamidine synthase subunit PurS: purS (EBB79_11690); phosphoribosylformylglycinamidine synthase subunit PurQ / glutaminase: purQ (EBB79_11685); phosphoribosylformylglycinamidine synthase subunit PurL: purL (EBB79_09745).
5. 2-(Formamido)-N1-(5'-phosphoribosyl)acetamidine => Aminoimidazole ribotide. ATP + 2-(Formamido)-N1-(5'-phosphoribosyl)acetamidine <=> ADP + Orthophosphate + Aminoimidazole ribotide (R04208, EC 6.3.3.1). Catalysed by phosphoribosylformylglycinamidine cyclo-ligase: EBB79_11750.
6. Aminoimidazole ribotide => 5-Carboxyamino-1-(5-phospho-D-ribosyl)imidazole. ATP + Aminoimidazole ribotide + HCO3- <=> ADP + Orthophosphate + 5-Carboxyamino-1-(5-phospho-D-ribosyl)imidazole (R07404, EC 6.3.4.18). Catalysed by 5-(carboxyamino)imidazole ribonucleotide synthase: EBB79_16150.
7. 5-Carboxyamino-1-(5-phospho-D-ribosyl)imidazole <=> 1-(5-Phospho-D-ribosyl)-5-amino-4-imidazolecarboxylate (R07405, EC 5.4.99.18). Catalysed by 5-(carboxyamino)imidazole ribonucleotide mutase: purE (EBB79_16145).
8. 1-(5-Phospho-D-ribosyl)-5-amino-4-imidazolecarboxylate <=> 1-(5'-Phosphoribosyl)-5-amino-4-(N-succinocarboxamide)-imidazole. ATP + 1-(5-Phospho-D-ribosyl)-5-amino-4-imidazolecarboxylate + L-Aspartate <=> ADP + Orthophosphate + 1-(5'-Phosphoribosyl)-5-amino-4-(N-succinocarboxamide)-imidazole (R04591, EC 6.3.2.6). Catalysed by phosphoribosylaminoimidazole-succinocarboxamide synthase: EBB79_11695.
9. 1-(5'-Phosphoribosyl)-5-amino-4-(N-succinocarboxamide)-imidazole <=> 1-(5'-Phosphoribosyl)-5-amino-4-imidazolecarboxamide. 1-(5'-Phosphoribosyl)-5-amino-4-(N-succinocarboxamide)-imidazole <=> Fumarate + 1-(5'-Phosphoribosyl)-5-amino-4-imidazolecarboxamide (R04559, EC 4.3.2.2). Catalysed by adenylosuccinate lyase: EBB79_15155.
10. 1-(5'-Phosphoribosyl)-5-amino-4-imidazolecarboxamide => 1-(5'-Phosphoribosyl)-5-formamido-4-imidazolecarboxamide. 10-Formyltetrahydrofolate + 1-(5'-Phosphoribosyl)-5-amino-4-imidazolecarboxamide <=> Tetrahydrofolate + 1-(5'-Phosphoribosyl)-5-formamido-4-imidazolecarboxamide (R04560, EC 2.1.2.3). Catalysed by phosphoribosylaminoimidazolecarboxamide formyltransferase / IMP cyclohydrolase: purH (EBB79_19270).
11. 1-(5'-Phosphoribosyl)-5-formamido-4-imidazolecarboxamide <=> IMP. IMP + H2O <=> 1-(5'-Phosphoribosyl)-5-formamido-4-imidazolecarboxamide (R01127, EC 3.5.4.10). Catalysed by phosphoribosylaminoimidazolecarboxamide formyltransferase / IMP cyclohydrolase: purH.

[Reaction sequence 2 (genes listed for only part of it)]
1. AMP => IMP. Reaction R00181. No gene is listed for this step.
2. IMP => Inosine. IMP + H2O <=> Inosine + Orthophosphate (R01126, EC 3.1.3.5). Catalysed by 5'/3'-nucleotidase: surE (EBB79_06785); 5'-nucleotidase / UDP-sugar diphosphatase: EBB79_07500.
3. From the substrate of step 1: AMP => Adenosine. AMP + H2O <=> Adenosine + Orthophosphate (R00183, EC 3.1.3.5). Catalysed by 5'/3'-nucleotidase: surE; 5'-nucleotidase / UDP-sugar diphosphatase: EBB79_07500.
4. Adenosine => Inosine. Adenosine + H2O <=> Inosine + Ammonia (R01560, EC 3.5.4.4). Catalysed by adenosine deaminase: EBB79_07385; purine-nucleoside/S-methyl-5'-thioadenosine phosphorylase / adenosine deaminase: pgeF (EBB79_15870).
5. Inosine <=> Hypoxanthine. Inosine + Orthophosphate <=> Hypoxanthine + alpha-D-Ribose 1-phosphate (R01863, EC 2.4.2.1). Catalysed by purine-nucleoside phosphorylase: deoD (EBB79_02305); purine-nucleoside/S-methyl-5'-thioadenosine phosphorylase / adenosine deaminase: pgeF.
6. Hypoxanthine => Xanthine. Hypoxanthine + NAD+ + H2O <=> Xanthine + NADH + H+ (R01768, EC 1.17.1.4). Catalysed by xanthine dehydrogenase small subunit: xdhA (EBB79_17310); xanthine dehydrogenase large subunit: xdhB (EBB79_17315).
7. Xanthine => Urate. Xanthine + NAD+ + H2O <=> Urate + NADH + H+ (R02103, EC 1.17.1.4). Catalysed by xanthine dehydrogenase small subunit: xdhA; xanthine dehydrogenase large subunit: xdhB.

[Reaction sequence 3]
1. IMP => Xanthosine 5'-phosphate. IMP + NAD+ + H2O <=> Xanthosine 5'-phosphate + NADH + H+ (R01130, EC 1.1.1.205). Catalysed by IMP dehydrogenase: guaB (EBB79_10290).
2. Xanthosine 5'-phosphate => GMP. ATP + Xanthosine 5'-phosphate + Ammonia <=> AMP + Diphosphate + GMP (R01230, EC 6.3.5.2). Catalysed by GMP synthase (glutamine-hydrolysing): EBB79_10010. Alternatively: ATP + Xanthosine 5'-phosphate + L-Glutamine + H2O <=> AMP + Diphosphate + GMP + L-Glutamate (R01231, EC 6.3.5.2). Catalysed by GMP synthase (glutamine-hydrolysing): EBB79_10010.
3. GMP <=> GDP. ATP + GMP <=> ADP + GDP (R00332, EC 2.7.4.8). Catalysed by guanylate kinase: EBB79_10605.
4. GDP <=> GTP. ATP + GDP <=> ADP + GTP (R00330, EC 2.7.4.6). Catalysed by nucleoside-diphosphate kinase: EBB79_09680.

[Reaction sequence 4]
1. IMP => N6-(1,2-Dicarboxyethyl)-AMP. GTP + IMP + L-Aspartate <=> GDP + Orthophosphate + N6-(1,2-Dicarboxyethyl)-AMP (R01135, EC 6.3.4.4). Catalysed by adenylosuccinate synthase: EBB79_15450.
2. N6-(1,2-Dicarboxyethyl)-AMP => AMP. N6-(1,2-Dicarboxyethyl)-AMP <=> Fumarate + AMP (R01083, EC 4.3.2.2). Catalysed by adenylosuccinate lyase: EBB79_15155.
3. AMP <=> ADP. ATP + AMP <=> 2 ADP (R00127, EC 2.7.4.3). Catalysed by adenylate kinase: EBB79_01425, EBB79_07820.
4. ADP <=> ATP. ATP + NDP <=> ADP + Nucleoside triphosphate (R00331, EC 2.7.4.6). Catalysed by nucleoside-diphosphate kinase: EBB79_09680.

[Reaction sequence 5]
1. GMP => Guanosine. GMP + H2O <=> Guanosine + Orthophosphate (R01227, EC 3.1.3.5). Catalysed by 5'/3'-nucleotidase: surE; 5'-nucleotidase / UDP-sugar diphosphatase: EBB79_07500.
2. Guanosine <=> Guanine. Guanosine + Orthophosphate <=> Guanine + alpha-D-Ribose 1-phosphate (R02147, EC 2.4.2.1). Catalysed by purine-nucleoside phosphorylase: deoD; purine-nucleoside/S-methyl-5'-thioadenosine phosphorylase / adenosine deaminase: pgeF.
3. Guanine => Xanthine. Guanine + H2O <=> Xanthine + Ammonia (R01676, EC 3.5.4.3). Catalysed by guanine deaminase: guaD (EBB79_14000).
4. Xanthine => Urate. Reaction R02103 (xdhA, xdhB), as in step 7 of reaction sequence 2.

[Reaction sequence 6]
1. ADP => dADP. dADP + Thioredoxin disulfide + H2O <=> Thioredoxin + ADP (R02017, EC 1.17.4.1). Catalysed by ribonucleoside-diphosphate reductase alpha chain: EBB79_09935, EBB79_17270.
2. dADP <=> dATP. ATP + dADP <=> ADP + dATP (R01137, EC 2.7.4.6). Catalysed by nucleoside-diphosphate kinase: EBB79_09680.
3. New starting compound: GDP => dGDP. dGDP + Thioredoxin disulfide + H2O <=> GDP + Thioredoxin (R02019, EC 1.17.4.1). Catalysed by ribonucleoside-diphosphate reductase alpha chain: EBB79_09935, EBB79_17270.
4. dGDP <=> dGTP. ATP + dGDP <=> ADP + dGTP (R01857, EC 2.7.4.6). Catalysed by nucleoside-diphosphate kinase: EBB79_09680.
5. New starting compound: CDP => dCDP. dCDP + Thioredoxin disulfide + H2O <=> Thioredoxin + CDP (R02024, EC 1.17.4.1). Catalysed by ribonucleoside-diphosphate reductase alpha chain: EBB79_09935, EBB79_17270.
6. dCDP => dCTP. ATP + dCDP <=> ADP + dCTP (R02326, EC 2.7.4.6). Catalysed by nucleoside-diphosphate kinase: EBB79_09680.
7. New starting compound: UDP => dUDP. dUDP + Thioredoxin disulfide + H2O <=> Thioredoxin + UDP (R02018, EC 1.17.4.1). Catalysed by ribonucleoside-diphosphate reductase alpha chain: EBB79_09935, EBB79_17270.
8. dUDP => dUTP. ATP + dUDP <=> ADP + dUTP (R02331, EC 2.7.4.6). Catalysed by nucleoside-diphosphate kinase: EBB79_09680.

[Further reactions]
- 5-Hydroxyisourate => 5-Hydroxy-2-oxo-4-ureido-2,5-dihydro-1H-imidazole-5-carboxylate. 5-Hydroxyisourate + H2O <=> 5-Hydroxy-2-oxo-4-ureido-2,5-dihydro-1H-imidazole-5-carboxylate (R06601, EC 3.5.2.17). Catalysed by 5-hydroxyisourate hydrolase: uraH (EBB79_15980).
- (S)-Allantoin <=> Allantoate. (S)-Allantoin + H2O <=> Allantoate (R02425, EC 3.5.2.5). Catalysed by allantoinase: puuE (EBB79_15975).
- D-Ribose 5-phosphate => 5-Phospho-alpha-D-ribose 1-diphosphate. ATP + D-Ribose 5-phosphate <=> AMP + 5-Phospho-alpha-D-ribose 1-diphosphate (R01049, EC 2.7.6.1). Catalysed by ribose-phosphate pyrophosphokinase: EBB79_16255.
- 1-(5'-Phosphoribosyl)-5-amino-4-imidazolecarboxamide <=> 5-Amino-4-imidazolecarboxyamide. 1-(5'-Phosphoribosyl)-5-amino-4-imidazolecarboxamide + Diphosphate <=> 5-Amino-4-imidazolecarboxyamide + 5-Phospho-alpha-D-ribose 1-diphosphate (R04378, EC 2.4.2.7). Catalysed by adenine phosphoribosyltransferase: EBB79_04475.
- AMP => Adenine. AMP + H2O <=> Adenine + D-Ribose 5-phosphate (R00182, EC 3.2.2.4). Catalysed by AMP nucleosidase: EBB79_20145.
- Adenine => Hypoxanthine. Adenine + H2O <=> Hypoxanthine + Ammonia (R01244, EC 3.5.4.2). Catalysed by adenine deaminase: ade (EBB79_20140).
- Hypoxanthine => IMP. IMP + Diphosphate <=> Hypoxanthine + 5-Phospho-alpha-D-ribose 1-diphosphate (R01132, EC 2.4.2.8). Catalysed by hypoxanthine phosphoribosyltransferase: hpt (EBB79_10050).
- Adenine <=> Deoxyadenosine. Deoxyadenosine + Orthophosphate <=> Adenine + 2-Deoxy-D-ribose 1-phosphate (R02557, EC 2.4.2.1). Catalysed by purine-nucleoside phosphorylase: deoD.
- dAMP <=> dADP. ATP + dAMP <=> ADP + dADP (R01547, EC 2.7.4.3). Catalysed by adenylate kinase: EBB79_01425, EBB79_07820.
- dAMP <=> Deoxyadenosine. dAMP + H2O <=> Deoxyadenosine + Orthophosphate (R02088, EC 3.1.3.5, 3.1.3.89). Catalysed by 5'/3'-nucleotidase: surE; 5'-nucleotidase: EBB79_07235, EBB79_20810; 5'-nucleotidase / UDP-sugar diphosphatase: EBB79_07500.
- Deoxyadenosine => Deoxyinosine. Deoxyadenosine + H2O <=> Deoxyinosine + Ammonia (R02556, EC 3.5.4.4). Catalysed by adenosine deaminase: EBB79_07385.
- Deoxyinosine <=> Hypoxanthine. Deoxyinosine + Orthophosphate <=> Hypoxanthine + 2-Deoxy-D-ribose 1-phosphate (R02748, EC 2.4.2.1). Catalysed by purine-nucleoside phosphorylase: deoD.
- AMP <=> Adenine. AMP + Diphosphate <=> Adenine + 5-Phospho-alpha-D-ribose 1-diphosphate (R00190, EC 2.4.2.7). Catalysed by adenine phosphoribosyltransferase: EBB79_04475.
- Adenosine <=> Adenine. Adenosine + Orthophosphate <=> Adenine + alpha-D-Ribose 1-phosphate (R01561, EC 2.4.2.1). Catalysed by purine-nucleoside phosphorylase: deoD; purine-nucleoside/S-methyl-5'-thioadenosine phosphorylase / adenosine deaminase: pgeF.
- Xanthine => Xanthosine 5'-phosphate. Xanthosine 5'-phosphate + Diphosphate <=> Xanthine + 5-Phospho-alpha-D-ribose 1-diphosphate (R02142, EC 2.4.2.22, 2.4.2.8). Catalysed by hypoxanthine phosphoribosyltransferase: hpt; xanthine phosphoribosyltransferase: EBB79_09900.
- Xanthosine 5'-phosphate => Xanthosine. Xanthosine 5'-phosphate + H2O <=> Xanthosine + Orthophosphate (R02719, EC 3.1.3.5). Catalysed by 5'/3'-nucleotidase: surE; 5'-nucleotidase / UDP-sugar diphosphatase: EBB79_07500.
- Xanthosine <=> Xanthine. Xanthosine + Orthophosphate <=> Xanthine + alpha-D-Ribose 1-phosphate (R02297, EC 2.4.2.1). Catalysed by purine-nucleoside phosphorylase: deoD.
- (S)-Allantoin <=> (R)(-)-Allantoin (R03925, EC 5.1.99.3). Catalysed by allantoin racemase: EBB79_08710.
- (S)-Ureidoglycine => (S)-Ureidoglycolate. (S)-Ureidoglycine + H2O <=> (S)-Ureidoglycolate + Ammonia (R05554, EC 3.5.3.26). Catalysed by (S)-ureidoglycine aminohydrolase: EBB79_15950.
- (S)-Ureidoglycolate <=> Urea + Glyoxylate. (S)-Ureidoglycolate <=> Glyoxylate + Urea (R00776, EC 4.3.2.3). Catalysed by ureidoglycolate lyase: EBB79_01645, EBB79_15970.
- Urea => HCO3- + Ammonia. Urea + 2 H2O <=> HCO3- + 2 Ammonia (R13420, EC 3.5.1.5). Catalysed by urease subunit alpha: ureC (EBB79_04680); urease subunit beta: EBB79_04685; urease subunit gamma: EBB79_04690.
- ATP => 3',5'-Cyclic AMP. ATP <=> 3',5'-Cyclic AMP + Diphosphate (R00089, EC 4.6.1.1). Catalysed by adenylate cyclase: EBB79_00765, EBB79_02825, EBB79_12835, EBB79_12955, EBB79_14615, EBB79_16100, EBB79_17460, EBB79_19210, EBB79_24325, EBB79_24355.
- 3',5'-Cyclic AMP => AMP. 3',5'-Cyclic AMP + H2O <=> AMP (R00191, EC 3.1.4.53). Catalysed by 3',5'-cyclic-AMP phosphodiesterase: EBB79_06100, EBB79_12935, EBB79_14245.
- Guanine => GMP. GMP + Diphosphate <=> Guanine + 5-Phospho-alpha-D-ribose 1-diphosphate (R01229, EC 2.4.2.22, 2.4.2.8). Catalysed by hypoxanthine phosphoribosyltransferase: hpt; xanthine phosphoribosyltransferase: EBB79_09900.
- dGTP => dGMP. dGTP + H2O <=> dGMP + Diphosphate (R01855, EC 3.6.1.-). Catalysed by XTP/dITP diphosphohydrolase: rdgB (EBB79_20645).
- dGMP <=> Deoxyguanosine. dGMP + H2O <=> Deoxyguanosine + Orthophosphate (R01968, EC 3.1.3.5, 3.1.3.89). Catalysed by 5'/3'-nucleotidase: surE; 5'-nucleotidase: EBB79_07235, EBB79_20810; 5'-nucleotidase / UDP-sugar diphosphatase: EBB79_07500.
- dGMP <=> dGDP. ATP + dGMP <=> ADP + dGDP (R02090, EC 2.7.4.8). Catalysed by guanylate kinase: EBB79_10605.
- N6-Succino-2-amino-2'-deoxyadenylate => dZMP. N6-Succino-2-amino-2'-deoxyadenylate <=> dZMP + Fumarate (R12851, EC 4.3.2.2). Catalysed by adenylosuccinate lyase: EBB79_15155.
- dZMP => dZDP. dZMP + ATP <=> dZDP + ADP (R12852, EC 2.7.4.8). Catalysed by guanylate kinase: EBB79_10605.
- dZDP => dZTP. dZDP + ATP <=> dZTP + ADP (R12853, EC 2.7.4.6). Catalysed by nucleoside-diphosphate kinase: EBB79_09680.
- Deoxyguanosine <=> Guanine. Deoxyguanosine + Orthophosphate <=> Guanine + 2-Deoxy-D-ribose 1-phosphate (R01969, EC 2.4.2.1). Catalysed by purine-nucleoside phosphorylase: deoD.
- dGTP => Deoxyguanosine. dGTP + H2O <=> Deoxyguanosine + Triphosphate (R01856, EC 3.1.5.1). Catalysed by dGTPase: EBB79_12565.
- GTP => Guanosine 3'-diphosphate 5'-triphosphate. ATP + GTP <=> AMP + Guanosine 3'-diphosphate 5'-triphosphate (R00429, EC 2.7.6.5). Catalysed by GTP diphosphokinase / guanosine-3',5'-bis(diphosphate) 3'-diphosphatase: EBB79_01055.
- Guanosine 3'-diphosphate 5'-triphosphate <=> Guanosine 3',5'-bis(diphosphate). Guanosine 3'-diphosphate 5'-triphosphate + H2O <=> Guanosine 3',5'-bis(diphosphate) + Orthophosphate (R03409, EC 3.6.1.11, 3.6.1.40). Catalysed by exopolyphosphatase / guanosine-5'-triphosphate,3'-diphosphate pyrophosphatase: EBB79_10720, EBB79_13795.
- Guanosine 3',5'-bis(diphosphate) <=> GDP. Guanosine 3',5'-bis(diphosphate) + H2O <=> GDP + Diphosphate (R00336, EC 3.1.7.2). Catalysed by GTP diphosphokinase / guanosine-3',5'-bis(diphosphate) 3'-diphosphatase: EBB79_01055.
- GTP => 3',5'-Cyclic GMP. GTP <=> 3',5'-Cyclic GMP + Diphosphate (R00434, EC 4.6.1.1). Catalysed by adenylate cyclase: EBB79_00765, EBB79_02825, EBB79_12835, EBB79_12955, EBB79_14615, EBB79_16100, EBB79_17460, EBB79_19210, EBB79_24325, EBB79_24355.
- IDP <=> ITP. ATP + IDP <=> ADP + ITP (R00722, EC 2.7.4.6). Catalysed by nucleoside-diphosphate kinase: EBB79_09680.
- ITP => IMP. ITP + H2O <=> IMP + Diphosphate (R00720, EC 3.6.1.66). Catalysed by XTP/dITP diphosphohydrolase: rdgB.
- ADP-ribose => D-Ribose 5-phosphate. ADP-ribose + H2O <=> AMP + D-Ribose 5-phosphate (R01054, EC 3.6.1.13, 3.6.1.-). Catalysed by ADP-ribose diphosphatase: EBB79_11570.
- alpha-D-Ribose 1-phosphate <=> D-Ribose 5-phosphate (R01057, EC 5.4.2.2, 5.4.2.7). Catalysed by phosphopentomutase: EBB79_07380; phosphomannomutase / phosphoglucomutase: EBB79_15720.
- XTP => Xanthosine 5'-phosphate. XTP + H2O <=> Xanthosine 5'-phosphate + Diphosphate (R02720, EC 3.6.1.66). Catalysed by XTP/dITP diphosphohydrolase: rdgB.
- dIDP <=> dITP. ATP + dIDP <=> ADP + dITP (R03530, EC 2.7.4.6). Catalysed by nucleoside-diphosphate kinase: EBB79_09680.
- dITP => 2'-Deoxyinosine 5'-phosphate. dITP + H2O <=> 2'-Deoxyinosine 5'-phosphate + Diphosphate (R03531, EC 3.6.1.66). Catalysed by XTP/dITP diphosphohydrolase: rdgB.
- 2',3'-Cyclic AMP => 3'-AMP. 2',3'-Cyclic AMP + H2O <=> 3'-AMP (R03537, EC 3.1.4.16). Catalysed by 2',3'-cyclic-nucleotide 2'-phosphodiesterase / 3'-nucleotidase: EBB79_12325, EBB79_18220; 2',3'-cyclic-nucleotide 2'-phosphodiesterase: EBB79_13980.
- 3'-AMP => Adenosine. 3'-AMP + H2O <=> Adenosine + Orthophosphate (R01562, EC 3.1.3.6). Catalysed by 2',3'-cyclic-nucleotide 2'-phosphodiesterase / 3'-nucleotidase: EBB79_12325, EBB79_18220; 5'/3'-nucleotidase: surE.
- 2',3'-Cyclic GMP => Guanosine 3'-phosphate. 2',3'-Cyclic GMP + H2O <=> Guanosine 3'-phosphate (R05135, EC 3.1.4.16). Catalysed by 2',3'-cyclic-nucleotide 2'-phosphodiesterase / 3'-nucleotidase: EBB79_12325, EBB79_18220; 2',3'-cyclic-nucleotide 2'-phosphodiesterase: EBB79_13980.
- Guanosine 3'-phosphate => Guanosine. Guanosine 3'-phosphate + H2O <=> Guanosine + Orthophosphate (R02148, EC 3.1.3.6). Catalysed by 2',3'-cyclic-nucleotide 2'-phosphodiesterase / 3'-nucleotidase: EBB79_12325, EBB79_18220; 5'/3'-nucleotidase: surE.
- Sulfate => Adenylyl sulfate. ATP + Sulfate <=> Diphosphate + Adenylyl sulfate (R00529, EC 2.7.7.4). Catalysed by sulfate adenylyltransferase: EBB79_16105.

The pathway described above: Purine metabolism - Parasedimentitalea marina
KEGG pathway sedi00230
Class: Metabolism > Nucleotide metabolism

[Modules complete in this genome]
- De novo purine biosynthesis, PRPP + glutamine => IMP (M00048)
- Adenine ribonucleotide biosynthesis, IMP => ADP,ATP (M00049)
- Guanine ribonucleotide biosynthesis, IMP => GDP,GTP (M00050)
- PRPP biosynthesis, ribose-5P => PRPP (M00005)
- Guanine ribonucleotide degradation, GMP => Urate (M00959)
- Adenine ribonucleotide degradation, AMP => Urate (M00958)
